GMP biosynthesis in Sulfurimonas crateris

Class: Purine metabolism. Proteins placed by automatic annotation (unreviewed entries).

Sub-pathway: GMP from XMP (L-Gln route)
Step 1 of 1: GMP synthase (glutamine-hydrolyzing) (EC 6.3.5.2). Genes: guaA (FCU45_02270, A0A4U2ZA42)
  XMP + L-glutamine + ATP + H2O = GMP + L-glutamate + AMP + diphosphate + 2 H(+) [RHEA:11680]
